# Glycosaminoglycan biosynthesis - keratan sulfate - Notothenia coriiceps (black rockcod)
KEGG pathway ncc00533
Organism: Notothenia coriiceps (black rockcod) (Eukaryotes > Animals > Fishes > other Teleostei)
Genes are placed on KEGG's reference pathway by orthology. The organism may not use every step.
Class: Metabolism > Glycan biosynthesis and metabolism

[Genes]
  fut8b (104950064): alpha-(1,6)-fucosyltransferase [K00717; EC 2.4.1.68]
  104942322: UDP-GlcNAc:betaGal beta-1,3-N-acetylglucosaminyltransferase 2-like [K00741; EC 2.4.1.149]
  104960895: UDP-GlcNAc:betaGal beta-1,3-N-acetylglucosaminyltransferase 2-like [K00741; EC 2.4.1.149]
  b3gnt2 (104963443): UDP-GlcNAc:betaGal beta-1,3-N-acetylglucosaminyltransferase 2 [K00741; EC 2.4.1.149]
  104965223: UDP-GlcNAc:betaGal beta-1,3-N-acetylglucosaminyltransferase 2-like [K00741; EC 2.4.1.149]
  104967821: CMP-N-acetylneuraminate-beta-galactosamide- alpha-2,3-sialyltransferase 1-like [K00780; EC 2.4.3.2, 2.4.3.4]
  104948573: CMP-N-acetylneuraminate-beta-1,4-galactoside alpha-2,3-sialyltransferase-like [K00781; EC 2.4.3.6]
  st3gal3b (104964780): CMP-N-acetylneuraminate-beta-1,4-galactoside alpha-2,3-sialyltransferase isoform X1 [K00781; EC 2.4.3.6]
  104951776: carbohydrate sulfotransferase 1-like [K01022; EC 2.8.2.21]
  chst1 (104967808): carbohydrate sulfotransferase 1 [K01022; EC 2.8.2.21]
  chst2 (104952520): carbohydrate sulfotransferase 2 [K04745; EC 2.8.2.-]
  b4galt1l (104951664): beta-1,4-galactosyltransferase 1-like [K07966; EC 2.4.1.22, 2.4.1.90, 2.4.1.38, 2.4.1.-]
  104962020: beta-1,4-galactosyltransferase 3-like [K07968; EC 2.4.1.90, 2.4.1.38, 2.4.1.-]
  b4galt3 (104966142): beta-1,4-galactosyltransferase 3-like [K07968; EC 2.4.1.90, 2.4.1.38, 2.4.1.-]
  b4galt4 (104965999): beta-1,4-galactosyltransferase 4 [K07969; EC 2.4.1.90, 2.4.1.275, 2.4.1.-]
  b3gnt7l (104946517): UDP-GlcNAc:betaGal beta-1,3-N-acetylglucosaminyltransferase 7-like [K09664; EC 2.4.1.-]
  b3gnt7 (104961921): UDP-GlcNAc:betaGal beta-1,3-N-acetylglucosaminyltransferase 7 isoform X1 [K09664; EC 2.4.1.-]
  chst6 (104956223): carbohydrate sulfotransferase 6-like [K09671; EC 2.8.2.-]
